One subsystem of EMBL GEMs Herbidospora sakaeratensis NBRC 102641, a genome-scale metabolic model of Herbidospora sakaeratensis NBRC 102641: 10 reactions and 14 genes.
The model file names no subsystems; reactions are grouped by the subsystem or pathway that their identifiers have in BiGG, VMH, KEGG or MetaCyc, so a group may be only a fragment of its pathway.

1. Glucose 6-phosphate dehydrogenase, EC 1.1.1.49
   D-Glucose 6-phosphate + NADP+ <=> 6-phospho-D-glucono-1,5-lactone + H+ + NADPH  (cytosol)
   Genes: WP_083977261.1

2. 6-phosphogluconolactonase, EC 3.1.1.31
   6-phospho-D-glucono-1,5-lactone + H2O => 6-Phospho-D-gluconate + H+  (cytosol)
   Genes: WP_062340383.1

3. 6-phosphogluconate dehydratase, EC 4.2.1.12
   6-Phospho-D-gluconate => 2-Dehydro-3-deoxy-D-gluconate 6-phosphate + H2O  (cytosol)
   Genes: WP_062331186.1

4. 2-dehydro-3-deoxy-phosphogluconate aldolase, EC 4.1.2.55
   2-Dehydro-3-deoxy-D-gluconate 6-phosphate => Glyceraldehyde 3-phosphate + Pyruvate  (cytosol)
   Genes: WP_062331180.1 or WP_062339460.1

5. Transaldolase, EC 2.2.1.2
   Glyceraldehyde 3-phosphate + Sedoheptulose 7-phosphate <=> D-Erythrose 4-phosphate + D-Fructose 6-phosphate  (cytosol)
   Genes: WP_062340380.1

6. Transketolase, EC 2.2.1.1
   D-Erythrose 4-phosphate + D-Xylulose 5-phosphate <=> D-Fructose 6-phosphate + Glyceraldehyde 3-phosphate  (cytosol)
   Genes: WP_083977259.1 or (WP_062341498.1 and WP_062341499.1)

7. Transketolase, EC 2.2.1.1
   Alpha-D-Ribose 5-phosphate + D-Xylulose 5-phosphate <=> Glyceraldehyde 3-phosphate + Sedoheptulose 7-phosphate  (cytosol)
   Genes: WP_083977259.1 or (WP_062341498.1 and WP_062341499.1)

8. Phosphogluconate dehydrogenase, EC 1.1.1.44
   6-Phospho-D-gluconate + NADP+ => CO2 + NADPH + D-Ribulose 5-phosphate  (cytosol)
   Genes: WP_062332819.1 or WP_062340910.1 or WP_062341618.1

9. Ribulose 5-phosphate 3-epimerase, EC 5.1.3.1
   D-Ribulose 5-phosphate <=> D-Xylulose 5-phosphate  (cytosol)
   Genes: WP_062342665.1

10. Ribose-5-phosphate isomerase, EC 5.3.1.6
   Alpha-D-Ribose 5-phosphate <=> D-Ribulose 5-phosphate  (cytosol)
   Genes: WP_062342345.1

Genes: WP_062331180.1, WP_062339460.1, WP_062331186.1, WP_083977261.1, WP_062332819.1, WP_062340910.1, WP_062341618.1, WP_062340383.1, WP_062342665.1, WP_062342345.1, WP_062340380.1, WP_083977259.1, WP_062341498.1, WP_062341499.1

Subsystem: Pentose phosphate pathway